Oxidative phosphorylation in Zhongshania antarctica

Class: Energy metabolism. Proteins placed by automatic annotation (unreviewed entries).

Member: cytochrome-c oxidase (EC 7.1.1.9). Genes: HNQ57_001859 (A0A840R5A0), HNQ57_002188 (A0A840R682)
  4 Fe(II)-[cytochrome c] + O2 + 8 H(+)(in) = 4 Fe(III)-[cytochrome c] + 2 H2O + 4 H(+)(out) [RHEA:11436]
Other members. Genes: HNQ57_001862 (A0A840R4Z4)
